Lipoprotein biosynthesis (diacylglyceryl transfer) in Sphingobium chlorophenolicum L-1

Class: Protein modification. Proteins placed by automatic annotation (unreviewed entries).

Member: phosphatidylglycerol--prolipoprotein diacylglyceryl transferase (EC 2.5.1.145). Genes: lgt (Sphch_0314, F6EVL0)
  L-cysteinyl-[prolipoprotein] + a 1,2-diacyl-sn-glycero-3-phospho-(1'-sn-glycerol) = an S-1,2-diacyl-sn-glyceryl-L-cysteinyl-[prolipoprotein] + sn-glycerol 1-phosphate + H(+) [RHEA:56712]
